Organism: Rattus norvegicus (translated from human by orthology)

Regulation collected from pathway and interaction resources:
- A0A0G2JSI8 regulates transcription of [this gene product] [HTRIdb; PMID 20610535]
- E2f4 regulates transcription of [this gene product] [HTRIdb; PMID 17531812]

Target: Kcnj16
Identifier: A0A8I5ZPC6